Organism: Phyllostachys edulis
Source: MapMan bin assignment (PLAZA 5.0)

Genes assigned to this bin (2):
- PH02Gene31026
- PH02Gene30662

MapMan bin: RNA processing > RNA surveillance > exosome complex > EXO9 core complex > component RRP45
Identifier: 16.4.1.1.5
Parent bin: RNA processing > RNA surveillance > exosome complex > EXO9 core complex
